Cationic antimicrobial peptide (CAMP) resistance - Marinibacterium anthonyi
KEGG pathway manh01503
Organism: Marinibacterium anthonyi (Prokaryotes > Bacteria > Alphaproteobacteria > Marinibacterium)
The steps and any description are KEGG's general ones. This genome's genes are matched to them by orthology.
Class: Human Diseases > Drug resistance: antimicrobial

Cationic antimicrobial peptides (CAMPs) play an important role in host defense against microbial infection and are key components of the innate immune response. These are found among all classes of life ranging from prokaryotes to humans. In addition to the natural peptides, thousands of synthetic variants have been produced. CAMPs weaken the integrity of the bacterial inner and outer membranes and subsequently kill bacterial cells. On the other hand, bacteria have developed a number of mechanisms against CAMPs. These resistance mechanisms include decreased affinity to CAMPs by substitution of anionic cell surface constituents with cationic molecules; biosynthesis and crosslinking of cell envelope components; external trapping mechanisms that bind or neutralize the CAMPs by direct secretion of proteins, or the release of CAMPs binding molecules from the host cell surface; membrane efflux pumps; and production of peptidases.

Interactions and regulation (reference wiring, genes placed by orthology)
* Key: -> activation, -| inhibition, => induced expression, =| repressed expression, --- binding, -+- dissociation, ..> indirect effect, -/- lost interaction, ... state change.
* prtC_1/prtC_3 -| LL-37
* bepF_1 group (bepF_1, mdtE_1, bepF_2, ttgA) --- bepG_1 group (bepG_1, acrB, bepG_2, mexB_2, bepG_3)
* the complex of bepF_1 group + bepG_1 group --- bepC
* lpxA -> KDO2-lipid A

Genes
* lpxA (LA6_002832): UDP-N-acetylglucosamine acyltransferase [K00677; EC 2.3.1.129]
* prtC_1 (LA6_002312): serralysin [K01406; EC 3.4.24.40]
* prtC_3 (LA6_003326): serralysin [K01406; EC 3.4.24.40]
* amiC_3 (LA6_001577): N-acetylmuramoyl-L-alanine amidase [K01448; EC 3.5.1.28]
* bepF_1 (LA6_003030): membrane fusion protein, multidrug efflux system [K03585]
* mdtE_1 (LA6_004085): membrane fusion protein, multidrug efflux system [K03585]
* bepF_2 (LA6_004627): membrane fusion protein, multidrug efflux system [K03585]
* ttgA (LA6_005763): membrane fusion protein, multidrug efflux system [K03585]
* degP1 (LA6_001500): serine protease Do [K04771; EC 3.4.21.107]
* bepC (LA6_001221): outer membrane protein [K12340]
* mprF (LA6_004556): phosphatidylglycerol lysyltransferase [K14205; EC 2.3.2.3]
* bepG_1 (LA6_003029): multidrug efflux pump [K18138]
* acrB (LA6_004086): multidrug efflux pump [K18138]
* bepG_2 (LA6_004628): multidrug efflux pump [K18138]
* mexB_2 (LA6_005762): multidrug efflux pump [K18138]
* bepG_3 (LA6_005770): multidrug efflux pump [K18138]
